L-lysine biosynthesis via DAP pathway in Marchantia polymorpha

Class: Amino-acid biosynthesis. Proteins placed by automatic annotation (unreviewed entries).

Sub-pathway: (S)-tetrahydrodipicolinate from L-aspartate
Step 1 of 4: aspartate kinase (EC 2.7.2.4); homoserine dehydrogenase (EC 1.1.1.3). Genes: MARPO_0016s0043 (A0A2R6XFU2)
  L-aspartate + ATP = 4-phospho-L-aspartate + ADP [RHEA:23776]
  L-homoserine + NADP(+) = L-aspartate 4-semialdehyde + NADPH + H(+) [RHEA:15761]
Step 2 of 4: aspartate-semialdehyde dehydrogenase (EC 1.2.1.11). Genes: MARPO_0086s0044 (A0A2R6WIM8)
  L-aspartate 4-semialdehyde + phosphate + NADP(+) = 4-phospho-L-aspartate + NADPH + H(+) [RHEA:24284]
Step 3 of 4: 4-hydroxy-tetrahydrodipicolinate synthase (EC 4.3.3.7). Genes: MARPO_0001s0476 (A0A2R6XWR1)
  L-aspartate 4-semialdehyde + pyruvate = (2S,4S)-4-hydroxy-2,3,4,5-tetrahydrodipicolinate + H2O + H(+) [RHEA:34171]

Sub-pathway: DL-2,6-diaminopimelate from LL-2,6-diaminopimelate
Step 1 of 1: diaminopimelate epimerase (EC 5.1.1.7). Genes: MARPO_0001s0200 (A0A2R6XVN0)
  (2S,6S)-2,6-diaminopimelate = meso-2,6-diaminopimelate [RHEA:15393]

Not placed at a step:
Other members. Genes: MARPO_0125s0039 (A0A2R6W979)
